Organism: Mesonia phycicola. Proteins placed by automatic annotation (unreviewed entries).

Other members. Genes: SAMN04488096_10353 (A0A1M6CLQ0)

Pathway: purine nucleoside salvage (purine metabolism) in Mesonia phycicola.
